Pathway: Sesquiterpenoid and triterpenoid biosynthesis - Komagataella phaffii
KEGG pathway ppa00909
Organism: Komagataella phaffii (Eukaryotes > Fungi > Ascomycetes > Pichiomycetes)
Genes are placed on KEGG's reference pathway by orthology. The organism may not use every step.
Class: Metabolism > Metabolism of terpenoids and polyketides

Sesquiterpenoids (C15 terpenoids) are a group of terpenoids consisting of three isoprene units. They are derive from farnesyl diphosphate (FPP) and can be cyclized to produce various skeletal structures. Sesquiterpenoid biosynthesis begins with the loss of diphosphate from FPP under the action of sesquiterpene synthesis enzymes, generating an allylic cation that is highly susceptible to intramolecular attacks. Cyclization of the farnesyl cation may take place onto either of the remaining double bonds with the result that 6-, 10-, or 11-membered rings may be formed. Many sesquiterpenoids have been isolated from plants, fungi, marine organisms, and Streptomyces species. This map shows a few examples of acyclic and cyclic sesquiterpenoids.

## Reactions
- trans,trans-Farnesyl diphosphate => Presqualene diphosphate. 2 trans,trans-Farnesyl diphosphate <=> Diphosphate + Presqualene diphosphate (R00702, EC 2.5.1.21). Catalysed by farnesyl-diphosphate farnesyltransferase: PAS_chr3_0317.
- Presqualene diphosphate => Squalene. Presqualene diphosphate + NADPH + H+ <=> Diphosphate + Squalene + NADP+ (R02872, EC 2.5.1.21). Catalysed by farnesyl-diphosphate farnesyltransferase: PAS_chr3_0317.
- Squalene => (S)-2,3-Epoxysqualene. Squalene + Oxygen + [Reduced NADPH---hemoprotein reductase] <=> (S)-2,3-Epoxysqualene + [Oxidized NADPH---hemoprotein reductase] + H2O (R02874, EC 1.14.14.17). Catalysed by squalene monooxygenase: PAS_chr3_0124.

## Compounds on the reference map, across all species
trans,trans-Farnesyl diphosphate; Squalene; (S)-2,3-Epoxysqualene; (2E,6E)-Farnesol; Pentalenene; Trichodiene; Aristolochene; (2Z,6E)-Farnesol; Presqualene diphosphate; 2-trans,6-trans-Farnesal; PR-toxin; Nivalenol; Tetrahymanol; Diplopterol; Diploptene; delta-Cadinene; Gossypol; alpha-Amyrin; beta-Amyrin; Lupeol; Taraxerol; Costunolide; Capsidiol; beta-Caryophyllene; alpha-Farnesene; beta-Farnesene; Germacrene B; Humulene; Longifolene; Nerolidol; beta-Selinene; Solavetivone; Vetispiradiene; Amorpha-4,11-diene; (+)-Germacrene A; (-)-Germacrene D; (1E,4S,5E,7R)-Germacra-1(10),5-dien-11-ol; (+)-epi-Isozizaene; Geosmin; (S)-beta-Bisabolene; gamma-Bisabolene; gamma-Humulene; (+)-Valencene; (5S)-Albaflavenol; Albaflavenone; (5R)-Albaflavenol; 8-epi-Cedrol; Germacra-1(10),4,11(13)-trien-12-ol; Germacrene A acid; 5-Epiaristolochene; Solavetivol; 24-Hydroxy-beta-amyrin; (+)-alpha-Santalene; (+)-alpha-Barbatene; (+)-delta-Selinene; (3R,6E)-Nerolidol; Germacrene C; (E)-gamma-Bisabolene; (E)-alpha-Bisabolene; (S)-beta-Macrocarpene; cis-Muurola-3,5-diene; Patchoulol; Isomultiflorenol; Cucurbitadienol; Protostadienol; Arabidiol; Dammarenediol-II; Thalianol; Germanicol; Dammara-20,24-diene; Camelliol C; Lupan-3beta,20-diol; (+)-beta-Chamigrene; Parkeol; Pentalen-13-al; (+)-beta-Caryophyllene; (+)-Caryolan-1-ol; 7-epi-alpha-Selinene; 5-epi-alpha-Selinene; Avermitilol; Achilleol B; alpha-seco-Amyrin; Marneral; beta-seco-Amyrin; Tirucalla-7,24-dien-3beta-ol; Baruol; (E)-2-epi-beta-Caryophyllene; (+)-epi-alpha-Bisabolol; (+)-Thujopsene

## Related pathways
- Steroid biosynthesis; Terpenoid backbone biosynthesis
